Organism: Asparagus officinalis

Inferred computationally, by protein orthology, from the curated rice pathway; names of forms and residue numbers follow that pathway's proteins.

Steps, following the curated links (steps without a link are placed after those that make their inputs):

Step 1: Phosphorylated BZR/BES transportd to the cytosol
Reaction: phospho-A4U43_UnF4380 (LOC109827462) [nucleoplasm] -> phospho-A4U43_UnF4380 (LOC109827462) [cytosol]
Where:
  phospho-A4U43_UnF4380 (LOC109827462): with O-phospho-L-serine

Step 2: Phospho BZR/BES is dephosphorylated
Reaction: phospho-A4U43_UnF4380 (LOC109827462) -> LOC109827462
Compartment: nucleoplasm
Catalyst: PP2A, phosphoprotein phosphatase activity (EC 3.1.3.55)
Where:
  PP2A = any of Homologues of PP2A-like (LOC_Os01g49690), Homologues of PP2A-like (LOC_Os02g13110), Homologues of PP2A-like (LOC_Os03g62730), Homologues of PP2A-like (LOC_Os09g11230), Homologues of PP2A-like (LOC_Os10g33680), Homologues of PP2A1 (LOC_Os06g36770), Homologues of PP2A2 (LOC_Os03g59060)
  Homologues of PP2A-like (LOC_Os01g49690) = any of LOC109849105, LOC109820139
  Homologues of PP2A-like (LOC_Os02g13110) = any of LOC109840824, A4U43_C01F2950
  Homologues of PP2A-like (LOC_Os03g62730) = any of LOC109824884, LOC109836687
  Homologues of PP2A-like (LOC_Os09g11230) = any of LOC109840918, LOC109846814
  Homologues of PP2A-like (LOC_Os10g33680) = any of LOC109851296, LOC109825457
  Homologues of PP2A1 (LOC_Os06g36770) = any of LOC109828016, LOC109845040, LOC109827770
  Homologues of PP2A2 (LOC_Os03g59060) = any of LOC109848502, LOC109840325
Followed by: step 3

Step 3: Transcription of LIC
Outputs: LOC109842820
Compartment: nucleoplasm
Inhibitors (-): LOC109827462

Step 4: Transcription of BZR
Outputs: LOC109827462
Compartment: nucleoplasm
Inhibitors (-): LOC109842820

Step 5: BZR recruits TPR
Reaction: LOC109827462 + TPL/TPR -> BZR/TPR
Compartment: nucleoplasm
Where:
  TPL/TPR = any of A4U43_C05F1320, LOC109821439, LOC109835732
  BZR/TPR = complex of LOC109827462, TPL/TPR

Step 6: 14-3-3 retains Phospho BZR/BES in cytosol
Reaction: LOC109844549 + phospho-A4U43_UnF4380 (LOC109827462) -> 14-3-3/Phosphorylated BZR complex
Compartment: cytosol
Inhibitors (-): 14-3-3/Phospho BKI1 complex
Where:
  14-3-3/Phosphorylated BZR complex = complex of LOC109844549, phospho-A4U43_UnF4380 (LOC109827462)
  14-3-3/Phospho BKI1 complex = complex of LOC109844549, Ghost homologue of Phospho BKI1

Step 7: OsBSU is phosphorylated
Reaction: OsBSU -> Phosphorylated OsBSU
Compartment: cytosol
Catalyst: phosphorylated OsBSK [plasma membrane], protein serine/threonine kinase activity (EC 2.7.11.-)
Where:
  OsBSU = any of LOC109831757, LOC109846440
  Phosphorylated OsBSU = any of phospho-A4U43_C06F18540 (LOC109846440), phospho-A4U43_C02F20290 (LOC109831757)
  phospho-A4U43_C06F18540 (LOC109846440): with O-phospho-L-serine
  phospho-A4U43_C02F20290 (LOC109831757): with O-phospho-L-serine
  phosphorylated OsBSK = any of phospho-A4U43_C01F15600 (LOC109823798), phospho-A4U43_C04F24050
  phospho-A4U43_C01F15600 (LOC109823798): with O-phospho-L-serine
  phospho-A4U43_C04F24050: with O-phospho-L-serine

Step 8: phosphorylated BSU transported to nucleus
Reaction: Phosphorylated OsBSU [cytosol] -> Phosphorylated OsBSU [nucleoplasm]

Members (25): A4U43_C01F2950, A4U43_C04F24050, A4U43_C05F1320, LOC109820139, LOC109821439, LOC109823798, LOC109824884, LOC109825457, LOC109827462, LOC109827770, LOC109828016, LOC109831757, LOC109835732, LOC109836687, LOC109840325, LOC109840824, LOC109840918, LOC109842820, LOC109844549, LOC109845040, LOC109846440, LOC109846814, LOC109848502, LOC109849105, LOC109851296

These steps make up the pathway: Brassinosteroid signaling
Plant Reactome R-AOF-5632095; GO: brassinosteroid mediated signaling pathway (GO:0009742)

Part of: Hormone signaling, transport, and metabolism; Regulation of seed size